Organism: Shigella sonnei Ss046. Proteins placed by automatic annotation (unreviewed entries).

Sub-pathway: glutathione from L-cysteine and L-glutamate
Step 2 of 2: glutathione synthase (EC 6.3.2.3). Genes: gshB (SSON_3101, Q3YXS4)
  gamma-L-glutamyl-L-cysteine + glycine + ATP = glutathione + ADP + phosphate + H(+) [RHEA:13557]

Pathway: glutathione biosynthesis (sulfur metabolism) in Shigella sonnei Ss046.
